Gut microbiome atlas model msp_0547: Selenocompound metabolism
Organism: unclassified Prevotellaceae (metagenomic species pangenome msp_0547)
3 reactions.
The model file names no subsystems; reactions are grouped by the subsystem or pathway that their identifiers have in BiGG, VMH, KEGG or MetaCyc, so a group may be only a fragment of its pathway.

reaction | equation | compartment | EC | gene rule | PMID
rxn03373: ATP:sulfate adenylyltransferase | ATP + Selenate <-> PPi + Adenylylselenate | cytosol | 2.7.7.4 | - | -
rxn03379: Selenocystathionine L-homocysteine-lyase (deaminating) | H2O + Selenocystathionine -> NH3 + Pyruvate + Selenohomocysteine | cytosol | 4.4.1.8 | - | -
rxn11571: Hydrogen selenide:NADP+ oxidoreductase | 3 NADPH + 3 H+ + Selenite -> 3 H2O + 3 NADP + Selenide | cytosol | 1.8.1.- | - | -